KBase model GCF_000196895.1: Purine metabolism
Organism: Halalkalicoccus jeotgali B3
38 reactions and 41 genes.
The model file names no subsystems; reactions are grouped by the subsystem or pathway that their identifiers have in BiGG, VMH, KEGG or MetaCyc, so a group may be only a fragment of its pathway.

1. ATP:AMP phosphotransferase, EC 2.7.4.3
   ATP + AMP + H+ <-> 2 ADP  (cytosol)
   Genes: HACJB3_RS05500

2. 1-(5-Phospho-D-ribosyl)-5-amino-4-imidazolecarboxylate carboxy-lyase, EC 4.1.1.21
   H+ + 5'-Phosphoribosyl-4-carboxy-5-aminoimidazole -> CO2 + AIR  (cytosol)
   Genes: (purE [HACJB3_RS11335] and HACJB3_RS11340) or HACJB3_RS11340 or purE [HACJB3_RS11335]

3. 2-(Formamido)-N1-(5-phosphoribosyl)acetamidine cyclo-ligase (ADP-forming), EC 6.3.3.1
   ATP + 5'-Phosphoribosylformylglycinamidine <-> ADP + Phosphate + H+ + AIR  (cytosol)
   Genes: purM [HACJB3_RS10440]

4. rxn04457
   5-Hydroxy-2-oxo-4-ureido-2,5-dihydro-1H-imidazole-5-carboxylate -> CO2 + (R)-Allantoin  (cytosol)

5. Adenosine ribohydrolase, EC 3.2.2.1, 3.2.2.7, 3.2.2.8
   H2O + Adenosine <-> D-Ribose + Adenine  (cytosol)
   Genes: HACJB3_RS00885 and HACJB3_RS12800

6. Xanthosine ribohydrolase, EC 3.2.2.1, 3.2.2.8
   H2O + Xanthosine <-> D-Ribose + XAN  (cytosol)
   Genes: HACJB3_RS00885 and HACJB3_RS12800

7. Inosine ribohydrolase, EC 3.2.2.1, 3.2.2.2, 3.2.2.8
   H2O + Inosine <-> D-Ribose + HYXN  (cytosol)
   Genes: HACJB3_RS00885 and HACJB3_RS12800

8. Guanosine ribohydrolase, EC 3.2.2.1, 3.2.2.8
   H2O + Guanosine <-> D-Ribose + Guanine  (cytosol)
   Genes: HACJB3_RS00885 and HACJB3_RS12800

9. GMP:diphosphate 5-phospho-alpha-D-ribosyltransferase, EC 2.4.2.22, 2.4.2.7, 2.4.2.8
   PRPP + Guanine -> PPi + H+ + GMP  (cytosol)
   Genes: HACJB3_RS12675

10. ATP:GMP phosphotransferase, EC 2.7.4.8
   ATP + H+ + GMP -> ADP + GDP  (cytosol)

11. hypoxanthine:NAD+ oxidoreductase, EC 1.17.1.4
   H2O + NAD + HYXN <-> NADH + H+ + XAN  (cytosol)
   Genes: HACJB3_RS15430 or (HACJB3_RS15430 and HACJB3_RS15435)

12. xanthine:NAD+ oxidoreductase, EC 1.1.1.204, 1.17.1.4
   H2O + NAD + XAN -> NADH + H+ + Urate  (cytosol)
   Genes: HACJB3_RS15430 and HACJB3_RS15435

13. XMP:pyrophosphate phosphoribosyltransferase, EC 2.4.2.22, 2.4.2.8
   PRPP + XAN -> PPi + H+ + XMP  (cytosol)
   Genes: HACJB3_RS12675

14. IMP:NAD+ oxidoreductase, EC 1.1.1.205
   H2O + NAD + IMP <-> NADH + H+ + XMP  (cytosol)
   Genes: HACJB3_RS15375 and HACJB3_RS05770 and guaB [HACJB3_RS09205]

15. Xanthosine-5'-phosphate:L-glutamine amido-ligase (AMP-forming), EC 6.3.5.2
   H2O + ATP + L-Glutamine + XMP -> PPi + AMP + L-Glutamate + 3 H+ + GMP  (cytosol)

16. Adenine aminohydrolase, EC 3.5.4.2
   H2O + H+ + Adenine -> NH3 + HYXN  (cytosol)
   Genes: HACJB3_RS06590

17. AMP:diphosphate phospho-D-ribosyltransferase, EC 2.4.2.7, 2.4.2.8
   PRPP + Adenine -> PPi + AMP + H+  (cytosol)
   Genes: hpt [HACJB3_RS11620] and hpt [HACJB3_RS05795]

18. 5-phosphoribosylamine:diphosphate phospho-alpha-D-ribosyltransferase (glutamate-amidating), EC 2.4.2.14
   H2O + L-Glutamine + PRPP -> PPi + L-Glutamate + H+ + 5-Phosphoribosylamine  (cytosol)
   Genes: purF [HACJB3_RS08890]

19. 5-Phospho-D-ribosylamine:glycine ligase (ADP-forming), EC 6.3.4.13
   ATP + Glycine + 5-Phosphoribosylamine -> ADP + Phosphate + H+ + GAR  (cytosol)
   Genes: purD [HACJB3_RS07555]

20. 10-Formyltetrahydrofolate:5'-phosphoribosylglycinamide formyltransferase, EC 2.1.2.2
   10-Formyltetrahydrofolate + GAR -> H+ + Tetrahydrofolate + N-Formyl-GAR  (cytosol)

21. 10-Formyltetrahydrofolate:5'-phosphoribosyl-5-amino-4-imidazolecarboxamide formyltransferase, EC 2.1.2.3
   10-Formyltetrahydrofolate + AICAR <-> Tetrahydrofolate + FAICAR  (cytosol)
   Genes: purH [HACJB3_RS13315]

22. IMP 1,2-hydrolase (decyclizing), EC 2.1.2.3, 3.5.4.10
   H2O + IMP <-> FAICAR  (cytosol)
   Genes: purH [HACJB3_RS13315] or HACJB3_RS00700

23. 5'-Phosphoribosylformylglycinamide:L-glutamine amido-ligase (ADP-forming), EC 6.3.5.3
   H2O + ATP + L-Glutamine + N-Formyl-GAR -> ADP + Phosphate + L-Glutamate + H+ + 5'-Phosphoribosylformylglycinamidine  (cytosol)
   Genes: purQ [HACJB3_RS04695] and purS [HACJB3_RS04700] and purL [HACJB3_RS07245]

24. ATP:GDP phosphotransferase, EC 2.7.4.6
   ATP + GDP <-> ADP + GTP  (cytosol)
   Genes: ndk [HACJB3_RS08340]

25. IMP:L-aspartate ligase (GDP-forming), EC 6.3.4.4
   GTP + L-Aspartate + IMP -> Phosphate + GDP + 2 H+ + Adenylosuccinate  (cytosol)
   Genes: HACJB3_RS08080 and HACJB3_RS08120

26. N6-(1,2-dicarboxyethyl)AMP AMP-lyase (fumarate-forming), EC 4.3.2.2
   Adenylosuccinate <-> AMP + Fumarate  (cytosol)
   Genes: purB [HACJB3_RS13320]

27. 1-(5'-Phosphoribosyl)-5-amino-4-(N-succinocarboxamide)-imidazole AMP-lyase, EC 4.3.2.2
   SAICAR <-> H+ + Fumarate + AICAR  (cytosol)
   Genes: purB [HACJB3_RS13320]

28. 1-(5-Phosphoribosyl)-5-amino-4-carboxyimidazole:L-aspartate ligase (ADP-forming), EC 6.3.2.6
   ATP + L-Aspartate + 5'-Phosphoribosyl-4-carboxy-5-aminoimidazole -> ADP + Phosphate + H+ + SAICAR  (cytosol)
   Genes: HACJB3_RS04710

29. ATP:IDP phosphotransferase, EC 2.7.4.6
   ATP + IDP <-> ADP + ITP  (cytosol)
   Genes: ndk [HACJB3_RS08340]

30. ADPribose ribophosphohydrolase, EC 3.6.1.-, 3.6.1.13, 3.6.1.21
   H2O + ADPribose -> AMP + 2 H+ + ribose-5-phosphate  (cytosol)
   Genes: HACJB3_RS04480 and HACJB3_RS12840

31. 2'-Deoxyadenosine 5'-diphosphate:oxidized-thioredoxin 2'-oxidoreductase, EC 1.17.4.1
   ADP + trdrd -> H2O + dADP + trdox  (cytosol)
   Genes: HACJB3_RS00830 or HACJB3_RS00825

32. ATP:dAMP phosphotransferase, EC 2.7.4.11, 2.7.4.3
   ATP + H+ + dAMP <-> ADP + dADP  (cytosol)
   Genes: HACJB3_RS05500

33. ATP:dADP phosphotransferase, EC 2.7.4.6
   ATP + dADP <-> ADP + dATP  (cytosol)
   Genes: ndk [HACJB3_RS08340]

34. ATP:sulfate adenylyltransferase, EC 2.7.7.4
   ATP + Sulfate <-> PPi + APS  (cytosol)
   Genes: HACJB3_RS13585 and HACJB3_RS13575

35. ATP diphosphate-lyase (cyclizing; 3',5'-cyclic-AMP-forming), EC 4.6.1.1
   ATP -> PPi + H+ + cAMP  (cytosol)
   Genes: (cyaB [HACJB3_RS07630] and HACJB3_RS11080 and HACJB3_RS16610) or (cyaB [HACJB3_RS07630] and HACJB3_RS11080 and HACJB3_RS16610)

36. Urea amidohydrolase, EC 3.5.1.5
   H2O + 2 H+ + Urea -> CO2 + 2 NH3  (cytosol)
   Genes: (HACJB3_RS03130 and ureC [HACJB3_RS03125] and HACJB3_RS03120) or (HACJB3_RS03100 and HACJB3_RS03110 and ureG [HACJB3_RS03115])

37. 2'-Deoxyguanosine 5'-diphosphate:oxidized-thioredoxin 2'-oxidoreductase, EC 1.17.4.1
   GDP + trdrd -> H2O + dGDP + trdox  (cytosol)
   Genes: HACJB3_RS00830 or HACJB3_RS00825

38. ATP:dGDP phosphotransferase, EC 2.7.4.6
   ATP + dGDP <-> ADP + dGTP  (cytosol)
   Genes: ndk [HACJB3_RS08340]